A KEGG organism pathway
Organism: Gymnogyps californianus (California condor) (Eukaryotes > Animals > Birds > Accipitriformes)
Genes are placed on KEGG's reference pathway by orthology. The organism may not use every step.

Reactions
2-Aminoethylphosphonate => CMP-2-aminoethylphosphonate. CTP + 2-Aminoethylphosphonate <=> Diphosphate + CMP-2-aminoethylphosphonate (R04247, EC 2.7.7.14). Catalysed by ethanolamine-phosphate cytidylyltransferase: PCYT2 (127024074).
CMP-2-aminoethylphosphonate => Diacylglyceryl-2-aminoethylphosphonate. CMP-2-aminoethylphosphonate + 1,2-Diacyl-sn-glycerol <=> CMP + Diacylglyceryl-2-aminoethylphosphonate (R04920, EC 2.7.8.1). Catalysed by ethanolaminephosphotransferase: 127013191, SELENOI (127015303); choline/ethanolamine phosphotransferase: CEPT1 (127026354).
N-Trimethyl-2-aminoethylphosphonate => CMP-N-trimethyl-2-aminoethylphosphonate. CTP + N-Trimethyl-2-aminoethylphosphonate <=> Diphosphate + CMP-N-trimethyl-2-aminoethylphosphonate (R02590, EC 2.7.7.15). Catalysed by choline-phosphate cytidylyltransferase: PCYT1A (127020253), PCYT1B (127022138).
CMP-N-trimethyl-2-aminoethylphosphonate => Diacylglyceryl-N-trimethyl-2-aminoethylphosphonate. CMP-N-trimethyl-2-aminoethylphosphonate + 1,2-Diacyl-sn-glycerol <=> CMP + Diacylglyceryl-N-trimethyl-2-aminoethylphosphonate (R04922, EC 2.7.8.2). Catalysed by diacylglycerol cholinephosphotransferase: CHPT1 (127018075); choline/ethanolamine phosphotransferase: CEPT1.

The pathway described above: Phosphonate and phosphinate metabolism - Gymnogyps californianus (California condor)
KEGG pathway gcl00440
Class: Metabolism > Metabolism of other amino acids
